Organism: Algicella marina. Proteins placed by automatic annotation (unreviewed entries).

Other members. Genes: lspA (GO499_12625, A0A6P1T2R3)

Pathway: lipoprotein biosynthesis (signal peptide cleavage) (protein modification) in Algicella marina.
